Lipid metabolism > lipid degradation > fatty acid degradation > core beta-oxidation > multifunctional enzyme (MFP)
Aquilegia oxysepala, MapMan bin assignment (PLAZA 5.0)

Identifier: 5.7.3.2.2
Parent bin: Lipid metabolism > lipid degradation > fatty acid degradation > core beta-oxidation

Genes assigned to this bin (3):
- Aqoxy5G00773
- Aqoxy7G01586
- Aqoxy7G01587
